superpathway of phylloquinol biosynthesis

Organism: Capsicum annuum
Source: CannuumCyc enzyme list, placed on PMN pathways by enzyme name (computationally predicted pathway/genome database)

Reactions in order:
[geranylgeranyl diphosphate biosynthesis]
1. (2E,6E)-farnesyl diphosphate + 3-methylbut-3-en-1-yl diphosphate => geranylgeranyl diphosphate + diphosphate (EC 2.5.1.29; FARNESYLTRANSTRANSFERASE-RXN)
   enzyme: geranylgeranyl diphosphate synthase, encoded by CA12g02760, CA04g20120, CA02g23040, CA02g23050, CA02g23060, CA03g17670, CA07g16510, CA09g01580
[phytyl diphosphate biosynthesis]
2. geranylgeranyl diphosphate + NADPH + H+ => dihydrogeranylgeranyl diphosphate + NADP+ (EC 1.3.1; RXN-7658)
   enzyme: geranylgeranyl diphosphate reductase, encoded by CA03g29990, CA01g21570
3. dihydrogeranylgeranyl diphosphate + NADPH + H+ => tetrahydrogeranylgeranyl diphosphate + NADP+ (EC 1.3.1; RXN-7659)
   enzyme: dihydrogeranylgeranyl diphosphate reductase, encoded by CA03g29990, CA01g21570
4. tetrahydrogeranylgeranyl diphosphate + NADPH + H+ => phytyl diphosphate + NADP+ (EC 1.3.1; RXN-7660)
   enzyme: tetrahydrogeranylgeranyl diphosphate reductase, encoded by CA03g29990, CA01g21570
[2-carboxy-1,4-naphthoquinol biosynthesis]
5. chorismate => isochorismate (EC 5.4.4.2; ISOCHORSYN-RXN)
   enzyme: isochorismate synthase, encoded by CA06g19210
6. H+ + isochorismate + 2-oxoglutarate => (1R,2S,5S,6S)-2-succinyl-5-enolpyruvyl-6-hydroxycyclohex-3-ene-1-carboxylate + CO2 (EC 2.2.1.9; 2.5.1.64-RXN)
   no enzyme is linked to this step in the database
7. (1R,2S,5S,6S)-2-succinyl-5-enolpyruvyl-6-hydroxycyclohex-3-ene-1-carboxylate => (1R,6R)-6-hydroxy-2-succinylcyclohexa-2,4-diene-1-carboxylate + pyruvate (EC 4.2.99.20; RXN-9310)
   no enzyme is linked to this step in the database
8. (1R,6R)-6-hydroxy-2-succinylcyclohexa-2,4-diene-1-carboxylate => 2-succinylbenzoate + H2O (EC 4.2.1.113; O-SUCCINYLBENZOATE-COA-SYN-RXN)
   no enzyme is linked to this step in the database
9. 2-succinylbenzoate + coenzyme A + ATP => 4-(2'-carboxyphenyl)-4-oxobutyryl-CoA + AMP + diphosphate (EC 6.2.1.26; O-SUCCINYLBENZOATE-COA-LIG-RXN)
   no enzyme is linked to this step in the database
10. H+ + 4-(2'-carboxyphenyl)-4-oxobutyryl-CoA => 1,4-dihydroxy-2-naphthoyl-CoA + H2O (EC 4.1.3.36; NAPHTHOATE-SYN-RXN)
   enzyme: 1,4-dihydroxy-2-naphthoyl-CoA synthase, encoded by CA10g00450, CA06g08290
11. 1,4-dihydroxy-2-naphthoyl-CoA + H2O => H+ + 1,4-dihydroxy-2-naphthoate + coenzyme A (EC 3.1.2.28; RXN-9311)
   enzyme: 1,4-dihydroxy-2-naphthoyl-CoA hydrolase, encoded by CA02g15920, CA04g02460
[phylloquinol biosynthesis]
12. 1,4-dihydroxy-2-naphthoate + an oxidized electron carrier => 2-carboxy-1,4-naphthoquinone + a reduced two electron carrier (RXN-17066)
   no enzyme is linked to this step in the database
13. 2-carboxy-1,4-naphthoquinone + phytyl diphosphate + H+ => demethylphylloquinone + diphosphate + CO2 (EC 2.5.1.130; RXN-7568)
   enzyme: 1,4-dihydroxy-2-naphthoate phytyltransferase, encoded by CA08g15960
14. demethylphylloquinone + NADPH + H+ => demethylphylloquinol + NADP+ (EC 1.6.5.12; RXN-17007)
   enzyme: demethylphylloquinone dehydrogenase, encoded by CA10g05090, CA11g16070, CA05g19530
15. S-adenosyl-L-methionine + demethylphylloquinol => phylloquinol + S-adenosyl-L-homocysteine + H+ (EC 2.1.1.329; RXN-7569)
   enzyme: demethylphylloquinol methyltransferase, encoded by CA03g15300, CA03g15310

Genes (21): CA12g02760, CA04g20120, CA02g23040, CA02g23050, CA02g23060, CA03g17670, CA07g16510, CA09g01580, CA03g29990, CA01g21570, CA06g19210, CA10g00450, CA06g08290, CA02g15920, CA04g02460, CA08g15960, CA10g05090, CA11g16070, CA05g19530, CA03g15300, CA03g15310

Identifier: PWY-5863
Synonyms: superpathway of phylloquinone biosynthesis
Pathway class: Phylloquinol Biosynthesis
Sub-pathways: geranylgeranyl diphosphate biosynthesis; phytyl diphosphate biosynthesis; 2-carboxy-1,4-naphthoquinol biosynthesis; phylloquinol biosynthesis
Linked pathways: (2E,6E)-farnesyl diphosphate -> trans, trans-farnesyl diphosphate biosynthesis; chorismate -> chorismate biosynthesis I

Summary (from the reference record of this pathway):
General Background: Phylloquinone (vitamin K1, 2-methyl-3-phytyl-1,4-naphthoquinone) acts as the electron transfer cofactor A1 of photosystem I (PS I) in higher plants and cyanobacteria. In non-photosynthetic microbes the very similar compound a menaquinone plays an essential role in several anaerobic electron transport systems [PMID 8626063]. The chemical structure of menaquinone (vitamin K2) exhibits a partly unsaturated side chain consisting most often 7 prenyl units, whereas phylloquinone consists of a mostly saturated phytyl side chain of 4 units [PMID 15686525]. The biosynthesis of phylloquinone was studied in detail in the cyanobacterium Synechocystis sp. PCC 6803 and the genes encoding enzymes of this pathway were identified by comparison with genes encoding enzymes of the menaquinone biosynthetic pathway in Escherichia coli (see menaquinol-8 biosynthesis) [PMID 8626063]. With the isolation and functional confirmation of the homolog genes in Synechocystis encoding for MONOMER-13822, MONOMER-13896 [PMID 10722690], demethylphylloquinol methyltransferase [PMID 11772039], MONOMER-13897 and O-succinylbenzoate synthase, most of the enzymatic steps of the phylloquinone bisoynthesis have been determined and proven to be highly identical with those in the menaquinone biosynthesis. The biosynthesis of certain components of the multienzyme complex PS I (such as phylloquinone) in cyanobacteria and plants have been found to follow analogous routes, including corresponding enzymatic activities, reflecting the phylogenetic origin of PS I in photosynthetic microbes. About this Pathway: The enzymatic steps involved in the biosynthesis of phylloquinone in cyanobacteria and plants are almost identical to the biosynthetic route leading to the microbial complement menaquinone. The discernible step between phylloquinone and menaquinone biosynthesis is the prenylation of 1,4-dihydroxy-2-naphthoate (DHNA). The DHNA phytyltransferase catalyzes the attachment of a C-20 phytyl side chain leading to demethylphylloquinone [PMID 15686525], whereas microbial DHNA prenyltransferases attache a multiprenyl side chain, forming demethylmenaquinones. The length of the side chain varies among different species. It has been found that phylloquinone is not absolutely required for efficient electron transfer in PS I [PMID 10722690]. At least in Synechocystis sp. PCC 6803, benzoquinones such as plastoquinone-9, which usually act as secondary electron acceptors in PS II [PMID 11470786, 15681848], can efficiently replace phylloquinone in the A1-site of PS I as a one-electron cofactor. However, as shown in both Arabidopsis and Synechocystis sp. PCC 6803 mutants, the deficiency of phylloquinone causes distortions in the thylakoid structure of chloroplasts, decreases the content of PS I, and affects the functionality of PS II [PMID 15686525].
